Caffeine metabolism - Ziziphus jujuba (Chinese jujube)
KEGG pathway zju00232
Organism: Ziziphus jujuba (Chinese jujube) (Eukaryotes > Plants > Eudicots > Buckthorn family)
Derived from the reference map by orthology, which does not show that the pathway is active here.
Class: Metabolism > Biosynthesis of other secondary metabolites

[Reactions]
  1-Methylxanthine => 1-Methyluric acid. 1-Methylxanthine + H2O + Oxygen <=> 1-Methyluric acid + Hydrogen peroxide (R07942, EC 1.17.3.2). Catalysed by xanthine dehydrogenase/oxidase: 107412613.
  1,3,7-Trimethyluric acid => 3,6,8-Trimethylallantoin. 1,3,7-Trimethyluric acid + Oxygen + 2 H2O <=> 3,6,8-Trimethylallantoin + CO2 + Hydrogen peroxide (R07981, EC 1.7.3.3). Catalysed by urate oxidase: 107413131.
  1,7-Dimethylxanthine => 1,7-Dimethyluric acid. 1,7-Dimethylxanthine + Oxygen + H2O <=> 1,7-Dimethyluric acid + Hydrogen peroxide (R07977, EC 1.17.3.2). Catalysed by xanthine dehydrogenase/oxidase: 107412613.
  Theobromine => 3,7-Dimethyluric acid. Theobromine + H2O + Oxygen <=> 3,7-Dimethyluric acid + Hydrogen peroxide (R07978, EC 1.17.3.2). Catalysed by xanthine dehydrogenase/oxidase: 107412613.
  7-Methylxanthine => 7-Methyluric acid. 7-Methylxanthine + Oxygen + H2O <=> 7-Methyluric acid + Hydrogen peroxide (R07979, EC 1.17.3.2). Catalysed by xanthine dehydrogenase/oxidase: 107412613.
